Protoporphyrin-IX biosynthesis in Ophiophagus hannah

Class: Porphyrin-containing compound metabolism. Proteins placed by automatic annotation (unreviewed entries).

Sub-pathway: 5-aminolevulinate from glycine
Step 1 of 1: 5-aminolevulinate synthase (EC 2.3.1.37). Genes: ALAS1 (L345_00516, V8PID4)
  succinyl-CoA + glycine + H(+) = 5-aminolevulinate + CO2 + CoA [RHEA:12921]

Sub-pathway: coproporphyrinogen-III from 5-aminolevulinate
Step 1 of 4: porphobilinogen synthase (EC 4.2.1.24). Genes: L345_10388 (V8NP40)
  2 5-aminolevulinate = porphobilinogen + 2 H2O + H(+) [RHEA:24064]
Step 3 of 4: uroporphyrinogen-III synthase (EC 4.2.1.75). Genes: UROS (L345_03692, V8P850)
  hydroxymethylbilane = uroporphyrinogen III + H2O [RHEA:18965]
Step 4 of 4: uroporphyrinogen decarboxylase (EC 4.1.1.37). Genes: UROD (L345_02132, V8PDL2)
  uroporphyrinogen III + 4 H(+) = coproporphyrinogen III + 4 CO2 [RHEA:19865]
  uroporphyrinogen I + 4 H(+) = coproporphyrinogen I + 4 CO2 [RHEA:31239]

Sub-pathway: protoporphyrinogen-IX from coproporphyrinogen-III (O2 route)
Step 1 of 1: coproporphyrinogen oxidase (EC 1.3.3.3). Genes: CPOX (L345_09485, V8NT73)
  coproporphyrinogen III + O2 + 2 H(+) = protoporphyrinogen IX + 2 CO2 + 2 H2O [RHEA:18257]
